Organism: Trinickia soli. Proteins placed by automatic annotation (unreviewed entries).

Sub-pathway: D-ribose 5-phosphate from D-ribulose 5-phosphate (non-oxidative stage)
Step 1 of 1: ribose-5-phosphate isomerase (EC 5.3.1.6). Genes: rpiA (C0Z19_26585, A0A2N7VFZ8)
  aldehydo-D-ribose 5-phosphate = D-ribulose 5-phosphate [RHEA:14657]

Sub-pathway: D-glyceraldehyde 3-phosphate and beta-D-fructose 6-phosphate from D-ribose 5-phosphate and D-xylulose 5-phosphate (non-oxidative stage)
Step 2 of 3: transaldolase (EC 2.2.1.2). Genes: tal (C0Z19_24255, A0A2N7VK53), tal (C0Z19_16150, A0A2N7W0C3)
  D-sedoheptulose 7-phosphate + D-glyceraldehyde 3-phosphate = D-erythrose 4-phosphate + beta-D-fructose 6-phosphate [RHEA:17053]

Sub-pathway: D-ribulose 5-phosphate from D-glucose 6-phosphate (oxidative stage)
Step 1 of 3: glucose-6-phosphate dehydrogenase (NADP(+)) (EC 1.1.1.49); glucose-6-phosphate dehydrogenase [NAD(P)(+)] (EC 1.1.1.363). Genes: zwf (C0Z19_24245, A0A2N7VK94), zwf (C0Z19_04610, A0A2N7WCD0)
  D-glucose 6-phosphate + NADP(+) = 6-phospho-D-glucono-1,5-lactone + NADPH + H(+) [RHEA:15841]
Step 2 of 3: 6-phosphogluconolactonase (EC 3.1.1.31). Genes: pgl (C0Z19_04615, A0A2N7WCB1)
  6-phospho-D-glucono-1,5-lactone + H2O = 6-phospho-D-gluconate + H(+) [RHEA:12556]
Step 3 of 3: phosphogluconate dehydrogenase (NADP(+)-dependent, decarboxylating) (EC 1.1.1.44). Genes: C0Z19_00685 (A0A2N7WFS8)
  6-phospho-D-gluconate + NADP(+) = D-ribulose 5-phosphate + CO2 + NADPH [RHEA:10116]

Not placed at a step:
Other members. Genes: gnd (C0Z19_24240, A0A2N7VK54)

Pathway: pentose phosphate pathway (carbohydrate degradation) in Trinickia soli.
